Organism: Homo sapiens
Evidence: text mining, prediction, high-throughput screens or automatic expansion of pathway diagrams; not curated as such by hand

Text-mined or predicted regulation:
Transcription factors without a cited paper, each regulates transcription of [this gene product]: ARID2, ESR2 [ReMap, DoRothEA confidence D]; CTCF, E2F4, EGR1, ESR1, ETS1, FOS, FOXA1, GATA2, GATA3, TFAP2C, VDR [PAZAR, DoRothEA confidence D]

Target: BLMH
Identifier: Q13867
Protein name: Bleomycin hydrolase